coenzyme A biosynthesis II (eukaryotic)

Organism: Zea mays Ky21
Source: MaizeGDB_E2P2_Ky21 E2P2 pathway table (computationally predicted pathway/genome database)

Reaction steps:
1. (R)-4'-phosphopantothenate + L-cysteine + ATP => H+ + (R)-4'-phosphopantothenoyl-L-cysteine + diphosphate + AMP (EC 6.3.2.51; RXN66-555)
   no enzyme is linked to this step in the database
2. H+ + (R)-4'-phosphopantothenoyl-L-cysteine => 4'-phosphopantetheine + CO2 (EC 4.1.1.36; P-PANTOCYSDECARB-RXN)
   enzyme: phosphopantothenoylcysteine decarboxylase, encoded by Zm00031ab005490, Zm00031ab124870, Zm00031ab388580
3. H+ + 4'-phosphopantetheine + ATP => 3'-dephospho-CoA + diphosphate (EC 2.7.7.3; PANTEPADENYLYLTRAN-RXN)
   enzyme: pantetheine-phosphate adenylyltransferase, encoded by Zm00031ab240820, Zm00031ab312980
4. 3'-dephospho-CoA + ATP => coenzyme A + ADP + H+ (EC 2.7.1.24; DEPHOSPHOCOAKIN-RXN)
   enzyme: dephospho-CoA kinase, encoded by Zm00031ab042830, Zm00031ab354870

Genes (7): Zm00031ab005490, Zm00031ab124870, Zm00031ab388580, Zm00031ab240820, Zm00031ab312980, Zm00031ab042830, Zm00031ab354870

Identifier: PWY-7851
Synonyms: CoA biosynthesis
Pathway class: Coenzyme A Biosynthesis
Linked pathways: (R)-4'-phosphopantothenate -> phosphopantothenate biosynthesis I
Evidence in the reference record: computational

Summary (from the reference record of this pathway):
General Background Coenzyme A (CoA) is a cofactor of ubiquitous occurrence in plants, bacteria, and animals needed in a large number of enzymatic reactions central to intermediary metabolism, including the oxidation of fatty acids, carbohydrates, and amino acids. Coenzyme A is the common acyl carrier in prokaryotic and eukaryotic cells required for a multitude of reactions for both biosynthetic and degradative pathways amongst others forming derivatives that are key intermediates in energy metabolism [PMID 16415216]. The biosynthesis of CoA is of equal importance with regard to its recognition as a target for antibacterial drug discovery and to the association of human neurodegenerative disorder with mutations in EC 2.7.1.33, pantothenate kinase [PMID 15893380]. About This Pathway The CoA biosynthesis precursor 3-methyl-2-oxobutanoate is an intermediate in the synthesis of L-valine (see L-valine biosynthesis). This compound is converted in two steps to (R)-pantoate, as shown in phosphopantothenate biosynthesis I. The latter is converted into (R)-4'-phosphopantothenate is two steps, involving a β-alanine ligase and a kinase. In most organsims the ligase acts before the kinase (EC 6.3.2.1, pantoate—β-alanine ligase (AMP-forming) followed by EC 2.7.1.33, pantothenate kinase, as described in phosphopantothenate biosynthesis I and phosphopantothenate biosynthesis II. However, in archaea the order is reversed, and EC 2.7.1.169, pantoate kinase acts before EC 6.3.2.36, 4-phosphopantoate—β-alanine ligase, as described in phosphopantothenate biosynthesis III (archaebacteria). The kinases are feedback inhibited by CoA itself, accounting for the primary regulatory mechanism of CoA biosynthesis. The addition of L-cysteine to (R)-4'-phosphopantothenate, resulting in the formation of (R)-4'-phosphopantothenoyl-L-cysteine (PPC), is followed by decarboxylation of PPC to 4'-phosphopantetheine. The ultimate reaction is catalyzed by EC 2.7.1.24, dephospho-CoA kinase, which converts 4'-phosphopantetheine to CoA. All enzymes of this pathway are essential for growth. The reactions in the biosynthetic route towards CoA are identical in most organisms, although there are differences in the functionality of the involved enzymes. In plants every step is catalyzed by single monofunctional enzymes, whereas in bacteria and mammals bifunctional enzymes are often employed [PMID 16415216]. About this pathway in yeast The conversion of (R)-4'-phosphopantothenoyl-L-cysteine to 4'-phosphopantetheine is catalyzed by EC 4.1.1.36, phosphopantothenoylcysteine decarboxylase. In Saccharomyces cerevisiae this is a unique heterotrimeric enzyme encoded by three genes, CAB3, SIS2 and VHS3 which although similar in structure are irreplaceable and fulfill distinctive essential functions in the protein complex. Two of the three genes, SIS2 and VHS3, are moonlighting proteins which are not only involved as PPCDC subunits in CoA biosynthesis but also known to be inhibitors/negative regulators of the serine/threonine protein phosphatase Ppz1 [PMID 9636153, 11856338, 15192104]. Hence, this enzyme complex stands as an example of cross-talks between metabolic and signaling pathways indicating the possibility of exerting regulatory influence from one pathway to another [PMID 19915531].
